MapMan bin: Vesicle trafficking > post-Golgi trafficking > clathrin coated vesicle (CCV) machinery > CCV accessory factor activities > clathrin assembly protein (PICALM9)
Species: Cardamine hirsuta
Database: MapMan bin assignment (PLAZA 5.0)
Identifier: 22.3.1.8.5
Parent bin: Vesicle trafficking > post-Golgi trafficking > clathrin coated vesicle (CCV) machinery > CCV accessory factor activities

Genes assigned to this bin (4):
CARHR015200, CARHR026320, CARHR060780, CARHR144530
